Pathway: Folate transport and metabolism - Tomitella fengzijianii
KEGG pathway toy04981
Organism: Tomitella fengzijianii (Prokaryotes > Bacteria > Actinomycetota > Tomitella)
The steps and any description are KEGG's general ones. This genome's genes are matched to them by orthology.
Class: Organismal Systems > Digestive system

Genes:
* FO059_06435: 5-formyltetrahydrofolate cyclo-ligase [K01934; EC 6.3.3.2]
* FO059_06290: dihydrofolate reductase [K00287; EC 1.5.1.3]
* FO059_07075: serine hydroxymethyltransferase [K00600; EC 2.1.2.1]
* FO059_06295: thymidylate synthase [K00560; EC 2.1.1.45]
* metH (FO059_08685): methionine synthase [K00548; EC 2.1.1.13]
